MapMan bin: Cell cycle organisation > mitosis and meiosis > chromosome segregation > centromere assembly and maintenance > chromosome passenger complex (CPC) > component BORR
Species: Selaginella moellendorffii
Database: MapMan bin assignment (PLAZA 5.0)
Identifier: 13.3.2.2.1.3
Parent bin: Cell cycle organisation > mitosis and meiosis > chromosome segregation > centromere assembly and maintenance > chromosome passenger complex (CPC)

Genes assigned to this bin (1):
- SMO172G0099
